Pathway: Phenylalanine metabolism - Paraburkholderia sabiae
KEGG pathway psaa00360
Organism: Paraburkholderia sabiae (Prokaryotes > Bacteria > Betaproteobacteria > Paraburkholderia)
Genes are placed on KEGG's reference pathway by orthology. The organism may not use every step.
Class: Metabolism > Amino acid metabolism

Phenylacetate degradation, phenylaxetate => acetyl-CoA/succinyl-CoA (module M00878, partly present)
1. Phenylacetic acid => Phenylacetyl-CoA. ATP + Phenylacetic acid + CoA <=> AMP + Diphosphate + Phenylacetyl-CoA (R02539, EC 6.2.1.30). Catalysed by phenylacetate-CoA ligase: paaF (QEN71_27515).
2. Phenylacetyl-CoA => 2-(1,2-Epoxy-1,2-dihydrophenyl)acetyl-CoA. Phenylacetyl-CoA + Oxygen + NADPH + H+ <=> 2-(1,2-Epoxy-1,2-dihydrophenyl)acetyl-CoA + H2O + NADP+ (R09838, EC 1.14.13.149). Catalysed by ring-1,2-phenylacetyl-CoA epoxidase subunit PaaA: paaA (QEN71_28390); ring-1,2-phenylacetyl-CoA epoxidase subunit PaaB: paaB (QEN71_28395); ring-1,2-phenylacetyl-CoA epoxidase subunit PaaC: paaC (QEN71_28400); ring-1,2-phenylacetyl-CoA epoxidase subunit PaaD: paaJ (QEN71_28405); ring-1,2-phenylacetyl-CoA epoxidase subunit PaaE: paaK (QEN71_28410).
3. 2-(1,2-Epoxy-1,2-dihydrophenyl)acetyl-CoA <=> 2-Oxepin-2(3H)-ylideneacetyl-CoA (R09837, EC 5.3.3.18). Catalysed by 2-(1,2-epoxy-1,2-dihydrophenyl)acetyl-CoA isomerase: paaG (QEN71_27505).
4. 2-Oxepin-2(3H)-ylideneacetyl-CoA => 3-Oxo-5,6-dehydrosuberyl-CoA semialdehyde. Reaction R09836. No gene is listed for this step.
5. 3-Oxo-5,6-dehydrosuberyl-CoA semialdehyde => 3-Oxo-5,6-dehydrosuberyl-CoA. Reaction R09820. No gene is listed for this step.
6. 3-Oxo-5,6-dehydrosuberyl-CoA => 5-Carboxy-2-pentenoyl-CoA. 3-Oxo-5,6-dehydrosuberyl-CoA + CoA <=> 5-Carboxy-2-pentenoyl-CoA + Acetyl-CoA (R09839, EC 2.3.1.223). Catalysed by 2-(1,2-epoxy-1,2-dihydrophenyl)acetyl-CoA isomerase: paaG.
7. 5-Carboxy-2-pentenoyl-CoA => (3S)-3-Hydroxyadipyl-CoA. 5-Carboxy-2-pentenoyl-CoA + H2O <=> (3S)-3-Hydroxyadipyl-CoA (R06942, EC 4.2.1.17). Catalysed by enoyl-CoA hydratase: QEN71_27490.
8. (3S)-3-Hydroxyadipyl-CoA => 3-Oxoadipyl-CoA. (3S)-3-Hydroxyadipyl-CoA + NAD+ <=> 3-Oxoadipyl-CoA + NADH + H+ (R06941, EC 1.1.1.157). Catalysed by 3-hydroxybutyryl-CoA dehydrogenase: QEN71_24015, QEN71_37845.
9. 3-Oxoadipyl-CoA => Succinyl-CoA. Reaction R00829. No gene is listed for this step.

Further reactions
- trans-Cinnamate => cis-3-(3-Carboxyethenyl)-3,5-cyclohexadiene-1,2-diol. trans-Cinnamate + Oxygen + NADH + H+ <=> cis-3-(3-Carboxyethenyl)-3,5-cyclohexadiene-1,2-diol + NAD+ (R06783, EC 1.14.12.19). Catalysed by 3-phenylpropionate/trans-cinnamate dioxygenase ferredoxin reductase component: QEN71_09505, QEN71_14925, QEN71_16955; 3-phenylpropionate/trans-cinnamate dioxygenase ferredoxin component: QEN71_14920, QEN71_16895, QEN71_18655.
- trans-3-Hydroxycinnamate => trans-2,3-Dihydroxycinnamate. trans-3-Hydroxycinnamate + Oxygen + NADH + H+ <=> trans-2,3-Dihydroxycinnamate + H2O + NAD+ (R06787, EC 1.14.13.127). Catalysed by 3-(3-hydroxy-phenyl)propionate hydroxylase: QEN71_15860, QEN71_16690.
- 3-(3-Hydroxyphenyl)propanoic acid => 3-(2,3-Dihydroxyphenyl)propanoate. 3-(3-Hydroxyphenyl)propanoic acid + Oxygen + NADH + H+ <=> 3-(2,3-Dihydroxyphenyl)propanoate + H2O + NAD+ (R06786, EC 1.14.13.127). Catalysed by 3-(3-hydroxy-phenyl)propionate hydroxylase: QEN71_15860, QEN71_16690.
- Phenylpropanoate => cis-3-(Carboxy-ethyl)-3,5-cyclo-hexadiene-1,2-diol. Phenylpropanoate + Oxygen + NADH + H+ <=> cis-3-(Carboxy-ethyl)-3,5-cyclo-hexadiene-1,2-diol + NAD+ (R06782, EC 1.14.12.19). Catalysed by 3-phenylpropionate/trans-cinnamate dioxygenase ferredoxin reductase component: QEN71_09505, QEN71_14925, QEN71_16955; 3-phenylpropionate/trans-cinnamate dioxygenase ferredoxin component: QEN71_14920, QEN71_16895, QEN71_18655.
- Phenylacetyl-CoA => Phenylacetic acid. Phenylacetyl-CoA + H2O <=> Phenylacetic acid + CoA (R09840, EC 3.1.2.-). Catalysed by acyl-CoA thioesterase: paaI (QEN71_27510).
- Phenyllactate <=> Phenylpyruvate. Phenyllactate + NAD+ <=> Phenylpyruvate + NADH + H+ (R01370, EC 1.1.1.237). Catalysed by hydroxycarboxylate dehydrogenase B: QEN71_10905.
- Phenylpyruvate <=> L-Phenylalanine. L-Phenylalanine + 2-Oxoglutarate <=> Phenylpyruvate + L-Glutamate (R00694, EC 2.6.1.57, 2.6.1.9). Catalysed by histidinol-phosphate aminotransferase: hisC (QEN71_01680), hisC (QEN71_04075), hisC (QEN71_27855); aromatic-amino-acid transaminase: QEN71_09725, QEN71_23870.
- D-Phenylalanine => Phenylpyruvate. D-Phenylalanine + H2O + Quinone <=> Phenylpyruvate + Ammonia + Hydroquinone (R01374, EC 1.4.5.1). Catalysed by D-amino-acid dehydrogenase: QEN71_04190, QEN71_20485.
- Phenylpyruvate => 2-Hydroxyphenylacetate. Phenylpyruvate + Oxygen <=> 2-Hydroxyphenylacetate + CO2 (R01372, EC 1.13.11.27). Catalysed by 4-hydroxyphenylpyruvate dioxygenase: hppD (QEN71_12110), QEN71_14820, hppD (QEN71_28435).
- Phenylacetaldehyde <=> Phenylacetic acid. Phenylacetaldehyde + NAD+ + H2O <=> Phenylacetic acid + NADH + H+ (R02536, EC 1.2.1.39). Catalysed by phenylacetaldehyde dehydrogenase: QEN71_14425, QEN71_34460.
- 2-Phenylacetamide => Phenylacetic acid. 2-Phenylacetamide + H2O <=> Phenylacetic acid + Ammonia (R02540, EC 3.5.1.4). Catalysed by amidase: QEN71_00590, QEN71_07500, QEN71_09600, QEN71_21050, QEN71_34420.
- L-Phenylalanine => 2-Phenylacetamide. L-Phenylalanine + Oxygen <=> 2-Phenylacetamide + CO2 (R00698, EC 1.11.1.21). Catalysed by catalase-peroxidase: katG (QEN71_29735).
- L-Phenylalanine => L-Tyrosine. Tetrahydrobiopterin + L-Phenylalanine + Oxygen <=> Dihydrobiopterin + L-Tyrosine + H2O (R01795, EC 1.14.16.1). Catalysed by phenylalanine-4-hydroxylase: phhA (QEN71_29420).
- Phenyllactate <=> Phenylpyruvate. Phenyllactate + NADP+ <=> Phenylpyruvate + NADPH + H+ (R01371, EC 1.1.1.237). Catalysed by hydroxycarboxylate dehydrogenase B: QEN71_10905.

Compounds on the reference map, across all species
Pyruvate; Acetyl-CoA; Succinate; L-Phenylalanine; L-Tyrosine; Acetaldehyde; Succinyl-CoA; Fumarate; Phenylpyruvate; trans-Cinnamate; Benzoyl-CoA; Phenylacetyl-CoA; 2-Hydroxy-2,4-pentadienoate; Phenylacetaldehyde; 4-Hydroxyphenylacetate; 3-(2-Hydroxyphenyl)propanoate; trans-2-Hydroxycinnamate; alpha-Oxo-benzeneacetic acid; 3-Oxoadipyl-CoA; D-Phenylalanine; 2-Phenylacetamide; 2-Hydroxy-3-phenylpropenoate; N-Acetyl-L-phenylalanine; 4-Hydroxy-2-oxopentanoate; 3-(2,3-Dihydroxyphenyl)propanoate; Phenylacetylglutamine; 2-Hydroxy-6-oxonona-2,4-diene-1,9-dioate; Phenethylamine; 3-Hydroxyphenylacetate; Phenylacetylglycine; Phenyllactate; Phenylpropanoate; 2-Hydroxyphenylacetate; Phenylethyl alcohol; 2,6-Dihydroxyphenylacetate; Phenylacetic acid; 3-(3-Hydroxyphenyl)propanoic acid; cis-3-(Carboxy-ethyl)-3,5-cyclo-hexadiene-1,2-diol; trans-3-Hydroxycinnamate; cis-3-(3-Carboxyethenyl)-3,5-cyclohexadiene-1,2-diol; trans-2,3-Dihydroxycinnamate; 2-Hydroxy-6-ketononatrienedioate; 5-Carboxy-2-pentenoyl-CoA; (3S)-3-Hydroxyadipyl-CoA; Phenylglyoxylyl-CoA; 3-Oxo-5,6-dehydrosuberyl-CoA; 3-Oxo-5,6-dehydrosuberyl-CoA semialdehyde; 2-Oxepin-2(3H)-ylideneacetyl-CoA; 2-(1,2-Epoxy-1,2-dihydrophenyl)acetyl-CoA; Polyporic acid

Related pathways
- Glycolysis / Gluconeogenesis; Citrate cycle (TCA cycle); Tyrosine metabolism; Benzoate degradation; Phenylalanine, tyrosine and tryptophan biosynthesis; Styrene degradation
